GRMZM2G142179 targets (part 2 of 3)
Zea mays, PlantRegMap

Family: ERF
Method: promoter scan with the factor's binding motif, no further support

Genes with the motif in their promoter, continued:
GRMZM2G075002, GRMZM2G075019, GRMZM2G075044, GRMZM2G075145, GRMZM2G075153, GRMZM2G075227, GRMZM2G075265, GRMZM2G075320, GRMZM2G075330, GRMZM2G075336, GRMZM2G075368, GRMZM2G075415, GRMZM2G075459, GRMZM2G075488, GRMZM2G075582, GRMZM2G075584, GRMZM2G075594, GRMZM2G075680, GRMZM2G075942, GRMZM2G075978, GRMZM2G076087, GRMZM2G076257, GRMZM2G076327, GRMZM2G076345, GRMZM2G076387,
GRMZM2G076437, GRMZM2G076458, GRMZM2G076544, GRMZM2G076563, GRMZM2G076631, GRMZM2G076634, GRMZM2G076676, GRMZM2G076810, GRMZM2G076896, GRMZM2G076905, GRMZM2G076946, GRMZM2G077008, GRMZM2G077045, GRMZM2G077054, GRMZM2G077079, GRMZM2G077082, GRMZM2G077106, GRMZM2G077124, GRMZM2G077125, GRMZM2G077131, GRMZM2G077197, GRMZM2G077208, GRMZM2G077222, GRMZM2G077250, GRMZM2G077375,
GRMZM2G077406, GRMZM2G077420, GRMZM2G077428, GRMZM2G077458, GRMZM2G077463, GRMZM2G077530, GRMZM2G077621, GRMZM2G077643, GRMZM2G077752, GRMZM2G077780, GRMZM2G077863, GRMZM2G077951, GRMZM2G077991, GRMZM2G078052, GRMZM2G078058, GRMZM2G078090, GRMZM2G078092, GRMZM2G078204, GRMZM2G078373, GRMZM2G078458, GRMZM2G078526, GRMZM2G078569, GRMZM2G078612, GRMZM2G078650, GRMZM2G078711,
GRMZM2G078723, GRMZM2G078781, GRMZM2G078820, GRMZM2G078826, GRMZM2G078926, GRMZM2G078995, GRMZM2G079080, GRMZM2G079089, GRMZM2G079127, GRMZM2G079256, GRMZM2G079365, GRMZM2G079397, GRMZM2G079583, GRMZM2G079796, GRMZM2G079836, GRMZM2G079915, GRMZM2G079925, GRMZM2G079965, GRMZM2G080045, GRMZM2G080048, GRMZM2G080083, GRMZM2G080174, GRMZM2G080222, GRMZM2G080390, GRMZM2G080409,
GRMZM2G080439, GRMZM2G080507, GRMZM2G080509, GRMZM2G080575, GRMZM2G080594, GRMZM2G080698, GRMZM2G080767, GRMZM2G080825, GRMZM2G080843, GRMZM2G080917, GRMZM2G081075, GRMZM2G081114, GRMZM2G081173, GRMZM2G081175, GRMZM2G081359, GRMZM2G081406, GRMZM2G081486, GRMZM2G081577, GRMZM2G081582, GRMZM2G081689, GRMZM2G081888, GRMZM2G081912, GRMZM2G081930, GRMZM2G081931, GRMZM2G081957,
GRMZM2G082032, GRMZM2G082097, GRMZM2G082112, GRMZM2G082131, GRMZM2G082205, GRMZM2G082214, GRMZM2G082302, GRMZM2G082362, GRMZM2G082384, GRMZM2G082387, GRMZM2G082573, GRMZM2G082580, GRMZM2G082581, GRMZM2G082612, GRMZM2G082642, GRMZM2G082707, GRMZM2G082874, GRMZM2G082996, GRMZM2G083081, GRMZM2G083111, GRMZM2G083182, GRMZM2G083347, GRMZM2G083497, GRMZM2G083515, GRMZM2G083711,
GRMZM2G083725, GRMZM2G083732, GRMZM2G083738, GRMZM2G083745, GRMZM2G083841, GRMZM2G083888, GRMZM2G083964, GRMZM2G084046, GRMZM2G084116, GRMZM2G084134, GRMZM2G084248, GRMZM2G084465, GRMZM2G084486, GRMZM2G084525, GRMZM2G084609, GRMZM2G084719, GRMZM2G084729, GRMZM2G084757, GRMZM2G084806, GRMZM2G084899, GRMZM2G084938, GRMZM2G085000, GRMZM2G085005, GRMZM2G085019, GRMZM2G085068,
GRMZM2G085113, GRMZM2G085238, GRMZM2G085255, GRMZM2G085303, GRMZM2G085336, GRMZM2G085408, GRMZM2G085409, GRMZM2G085474, GRMZM2G085538, GRMZM2G085568, GRMZM2G085573, GRMZM2G085705, GRMZM2G085825, GRMZM2G085849, GRMZM2G085872, GRMZM2G085885, GRMZM2G085964, GRMZM2G085970, GRMZM2G086003, GRMZM2G086030, GRMZM2G086119, GRMZM2G086163, GRMZM2G086308, GRMZM2G086441, GRMZM2G086727,
GRMZM2G086964, GRMZM2G086992, GRMZM2G087016, GRMZM2G087030, GRMZM2G087161, GRMZM2G087172, GRMZM2G087196, GRMZM2G087312, GRMZM2G087323, GRMZM2G087350, GRMZM2G087426, GRMZM2G087462, GRMZM2G087575, GRMZM2G087600, GRMZM2G087628, GRMZM2G087678, GRMZM2G087712, GRMZM2G087728, GRMZM2G087806, GRMZM2G087880, GRMZM2G087924, GRMZM2G088014, GRMZM2G088060, GRMZM2G088208, GRMZM2G088235,
GRMZM2G088293, GRMZM2G088305, GRMZM2G088440, GRMZM2G088511, GRMZM2G088737, GRMZM2G088778, GRMZM2G088793, GRMZM2G088797, GRMZM2G088819, GRMZM2G088847, GRMZM2G088930, GRMZM2G088980, GRMZM2G089086, GRMZM2G089106, GRMZM2G089118, GRMZM2G089132, GRMZM2G089238, GRMZM2G089241, GRMZM2G089273, GRMZM2G089421, GRMZM2G089472, GRMZM2G089525, GRMZM2G089619, GRMZM2G089676, GRMZM2G089721,
GRMZM2G089750, GRMZM2G089767, GRMZM2G089803, GRMZM2G089812, GRMZM2G089830, GRMZM2G089873, GRMZM2G089876, GRMZM2G089936, GRMZM2G089952, GRMZM2G089959, GRMZM2G089962, GRMZM2G090020, GRMZM2G090068, GRMZM2G090086, GRMZM2G090114, GRMZM2G090115, GRMZM2G090156, GRMZM2G090163, GRMZM2G090172, GRMZM2G090177, GRMZM2G090213, GRMZM2G090262, GRMZM2G090274, GRMZM2G090328, GRMZM2G090381,
GRMZM2G090422, GRMZM2G090469, GRMZM2G090528, GRMZM2G090542, GRMZM2G090559, GRMZM2G090563, GRMZM2G090576, GRMZM2G090609, GRMZM2G090719, GRMZM2G090725, GRMZM2G090824, GRMZM2G090981, GRMZM2G091020, GRMZM2G091031, GRMZM2G091118, GRMZM2G091232, GRMZM2G091243, GRMZM2G091278, GRMZM2G091373, GRMZM2G091383, GRMZM2G091494, GRMZM2G091527, GRMZM2G091535, GRMZM2G091540, GRMZM2G091578,
GRMZM2G091632, GRMZM2G091672, GRMZM2G091845, GRMZM2G091956, GRMZM2G091964, GRMZM2G091980, GRMZM2G092024, GRMZM2G092165, GRMZM2G092190, GRMZM2G092258, GRMZM2G092365, GRMZM2G092415, GRMZM2G092556, GRMZM2G092590, GRMZM2G092607, GRMZM2G092632, GRMZM2G092718, GRMZM2G092762, GRMZM2G092862, GRMZM2G092877, GRMZM2G092895, GRMZM2G092899, GRMZM2G092923, GRMZM2G093119, GRMZM2G093276,
GRMZM2G093446, GRMZM2G093451, GRMZM2G093492, GRMZM2G093603, GRMZM2G093643, GRMZM2G093647, GRMZM2G093776, GRMZM2G093789, GRMZM2G093815, GRMZM2G093902, GRMZM2G093947, GRMZM2G093964, GRMZM2G094028, GRMZM2G094050, GRMZM2G094083, GRMZM2G094123, GRMZM2G094269, GRMZM2G094360, GRMZM2G094510, GRMZM2G094535, GRMZM2G094589, GRMZM2G094692, GRMZM2G094712, GRMZM2G094713, GRMZM2G094781,
GRMZM2G094828, GRMZM2G094831, GRMZM2G094850, GRMZM2G094879, GRMZM2G094959, GRMZM2G095020, GRMZM2G095084, GRMZM2G095114, GRMZM2G095185, GRMZM2G095255, GRMZM2G095326, GRMZM2G095389, GRMZM2G095397, GRMZM2G095492, GRMZM2G095552, GRMZM2G095611, GRMZM2G095631, GRMZM2G095646, GRMZM2G095663, GRMZM2G095695, GRMZM2G095807, GRMZM2G095826, GRMZM2G095851, GRMZM2G095865, GRMZM2G095898,
GRMZM2G095924, GRMZM2G095964, GRMZM2G095968, GRMZM2G096016, GRMZM2G096064, GRMZM2G096268, GRMZM2G096370, GRMZM2G096389, GRMZM2G096391, GRMZM2G096403, GRMZM2G096431, GRMZM2G096454, GRMZM2G096458, GRMZM2G096665, GRMZM2G096806, GRMZM2G096904, GRMZM2G096962, GRMZM2G097032, GRMZM2G097085, GRMZM2G097122, GRMZM2G097190, GRMZM2G097207, GRMZM2G097229, GRMZM2G097249, GRMZM2G097297,
GRMZM2G097313, GRMZM2G097502, GRMZM2G097509, GRMZM2G097704, GRMZM2G097805, GRMZM2G097972, GRMZM2G098042, GRMZM2G098079, GRMZM2G098174, GRMZM2G098187, GRMZM2G098443, GRMZM2G098517, GRMZM2G098622, GRMZM2G098674, GRMZM2G098696, GRMZM2G098796, GRMZM2G098822, GRMZM2G098884, GRMZM2G098900, GRMZM2G098957, GRMZM2G098999, GRMZM2G099045, GRMZM2G099109, GRMZM2G099186, GRMZM2G099187,
GRMZM2G099191, GRMZM2G099239, GRMZM2G099253, GRMZM2G099295, GRMZM2G099297, GRMZM2G099317, GRMZM2G099340, GRMZM2G099454, GRMZM2G099481, GRMZM2G099593, GRMZM2G099598, GRMZM2G099628, GRMZM2G099666, GRMZM2G099737, GRMZM2G099745, GRMZM2G099765, GRMZM2G099817, GRMZM2G099978, GRMZM2G100012, GRMZM2G100084, GRMZM2G100107, GRMZM2G100118, GRMZM2G100121, GRMZM2G100229, GRMZM2G100263,
GRMZM2G100321, GRMZM2G100328, GRMZM2G100349, GRMZM2G100454, GRMZM2G100484, GRMZM2G100579, GRMZM2G100601, GRMZM2G100754, GRMZM2G100809, GRMZM2G101052, GRMZM2G101053, GRMZM2G101116, GRMZM2G101149, GRMZM2G101282, GRMZM2G101460, GRMZM2G101472, GRMZM2G101519, GRMZM2G101545, GRMZM2G101617, GRMZM2G101625, GRMZM2G101646, GRMZM2G101689, GRMZM2G101744, GRMZM2G101754, GRMZM2G101769,
GRMZM2G101867, GRMZM2G101900, GRMZM2G101920, GRMZM2G101928, GRMZM2G102149, GRMZM2G102160, GRMZM2G102161, GRMZM2G102200, GRMZM2G102218, GRMZM2G102225, GRMZM2G102242, GRMZM2G102346, GRMZM2G102483, GRMZM2G102583, GRMZM2G102692, GRMZM2G102711, GRMZM2G102720, GRMZM2G102754, GRMZM2G102770, GRMZM2G102779, GRMZM2G102790, GRMZM2G102822, GRMZM2G102888, GRMZM2G103047, GRMZM2G103116,
GRMZM2G103128, GRMZM2G103169, GRMZM2G103182, GRMZM2G103214, GRMZM2G103227, GRMZM2G103230, GRMZM2G103245, GRMZM2G103452, GRMZM2G103458, GRMZM2G103647, GRMZM2G103725, GRMZM2G103755, GRMZM2G103773, GRMZM2G103785, GRMZM2G103812, GRMZM2G103825, GRMZM2G103841, GRMZM2G103864, GRMZM2G104012, GRMZM2G104047, GRMZM2G104092, GRMZM2G104118, GRMZM2G104246, GRMZM2G104269, GRMZM2G104286,
GRMZM2G104288, GRMZM2G104307, GRMZM2G104310, GRMZM2G104342, GRMZM2G104347, GRMZM2G104397, GRMZM2G104468, GRMZM2G104481, GRMZM2G104484, GRMZM2G104501, GRMZM2G104529, GRMZM2G104542, GRMZM2G104626, GRMZM2G104632, GRMZM2G104658, GRMZM2G104676, GRMZM2G104760, GRMZM2G104768, GRMZM2G104829, GRMZM2G104920, GRMZM2G105005, GRMZM2G105025, GRMZM2G105167, GRMZM2G105180, GRMZM2G105185,
GRMZM2G105219, GRMZM2G105245, GRMZM2G105250, GRMZM2G105307, GRMZM2G105330, GRMZM2G105415, GRMZM2G105417, GRMZM2G105429, GRMZM2G105473, GRMZM2G105501, GRMZM2G105723, GRMZM2G105725, GRMZM2G105770, GRMZM2G105935, GRMZM2G105971, GRMZM2G106010, GRMZM2G106143, GRMZM2G106245, GRMZM2G106280, GRMZM2G106376, GRMZM2G106511, GRMZM2G106558, GRMZM2G106613, GRMZM2G106683, GRMZM2G106834,
GRMZM2G106950, GRMZM2G106960, GRMZM2G107089, GRMZM2G107101, GRMZM2G107114, GRMZM2G107120, GRMZM2G107121, GRMZM2G107226, GRMZM2G107380, GRMZM2G107395, GRMZM2G107473, GRMZM2G107501, GRMZM2G107521, GRMZM2G107556, GRMZM2G107562, GRMZM2G107616, GRMZM2G107679, GRMZM2G107715, GRMZM2G107739, GRMZM2G107798, GRMZM2G107807, GRMZM2G107893, GRMZM2G107900, GRMZM2G107926, GRMZM2G107987,
GRMZM2G108090, GRMZM2G108118, GRMZM2G108410, GRMZM2G108457, GRMZM2G108474, GRMZM2G108501, GRMZM2G108509, GRMZM2G108565, GRMZM2G108655, GRMZM2G108741, GRMZM2G108775, GRMZM2G108777, GRMZM2G108828, GRMZM2G108904, GRMZM2G108949, GRMZM2G108996, GRMZM2G109120, GRMZM2G109133, GRMZM2G109165, GRMZM2G109221, GRMZM2G109271, GRMZM2G109284, GRMZM2G109586, GRMZM2G109627, GRMZM2G109785,
GRMZM2G110067, GRMZM2G110324, GRMZM2G110345, GRMZM2G110409, GRMZM2G110834, GRMZM2G110851, GRMZM2G111015, GRMZM2G111028, GRMZM2G111172, GRMZM2G111191, GRMZM2G111225, GRMZM2G111309, GRMZM2G111396, GRMZM2G111482, GRMZM2G111491, GRMZM2G111504, GRMZM2G111579, GRMZM2G111622, GRMZM2G111731, GRMZM2G111780, GRMZM2G111975, GRMZM2G112003, GRMZM2G112015, GRMZM2G112039, GRMZM2G112056,
GRMZM2G112074, GRMZM2G112483, GRMZM2G112598, GRMZM2G112628, GRMZM2G112659, GRMZM2G112672, GRMZM2G112745, GRMZM2G113036, GRMZM2G113039, GRMZM2G113057, GRMZM2G113078, GRMZM2G113089, GRMZM2G113174, GRMZM2G113202, GRMZM2G113203, GRMZM2G113244, GRMZM2G113252, GRMZM2G113257, GRMZM2G113345, GRMZM2G113365, GRMZM2G113400, GRMZM2G113418, GRMZM2G113423, GRMZM2G113532, GRMZM2G113579,
GRMZM2G113696, GRMZM2G113750, GRMZM2G113902, GRMZM2G113967, GRMZM2G114044, GRMZM2G114131, GRMZM2G114182, GRMZM2G114192, GRMZM2G114578, GRMZM2G114619, GRMZM2G114681, GRMZM2G114775, GRMZM2G114789, GRMZM2G114873, GRMZM2G114992, GRMZM2G114998, GRMZM2G115162, GRMZM2G115240, GRMZM2G115357, GRMZM2G115422, GRMZM2G115456, GRMZM2G115481, GRMZM2G115674, GRMZM2G115707, GRMZM2G115721,
GRMZM2G115730, GRMZM2G115766, GRMZM2G115825, GRMZM2G115834, GRMZM2G115859, GRMZM2G115870, GRMZM2G115909, GRMZM2G115975, GRMZM2G116135, GRMZM2G116427, GRMZM2G116592, GRMZM2G116614, GRMZM2G116620, GRMZM2G116675, GRMZM2G116685, GRMZM2G116689, GRMZM2G116840, GRMZM2G116902, GRMZM2G116939, GRMZM2G117030, GRMZM2G117057, GRMZM2G117108, GRMZM2G117113, GRMZM2G117164, GRMZM2G117228,
GRMZM2G117230, GRMZM2G117250, GRMZM2G117300, GRMZM2G117401, GRMZM2G117454, GRMZM2G117458, GRMZM2G117513, GRMZM2G117564, GRMZM2G117609, GRMZM2G117667, GRMZM2G117796, GRMZM2G117858, GRMZM2G117870, GRMZM2G117999, GRMZM2G118072, GRMZM2G118074, GRMZM2G118082, GRMZM2G118205, GRMZM2G118312, GRMZM2G118385, GRMZM2G118409, GRMZM2G118453, GRMZM2G118586, GRMZM2G118646, GRMZM2G118690,
GRMZM2G118697, GRMZM2G118731, GRMZM2G118743, GRMZM2G118770, GRMZM2G118873, GRMZM2G118919, GRMZM2G119067, GRMZM2G119116, GRMZM2G119117, GRMZM2G119248, GRMZM2G119261, GRMZM2G119272, GRMZM2G119311, GRMZM2G119339, GRMZM2G119383, GRMZM2G119426, GRMZM2G119482, GRMZM2G119523, GRMZM2G119544, GRMZM2G119657, GRMZM2G119720, GRMZM2G119745, GRMZM2G119778, GRMZM2G119782, GRMZM2G119864,
GRMZM2G119921, GRMZM2G119930, GRMZM2G119941, GRMZM2G119998, GRMZM2G120163, GRMZM2G120175, GRMZM2G120202, GRMZM2G120244, GRMZM2G120271, GRMZM2G120296, GRMZM2G120302, GRMZM2G120308, GRMZM2G120440, GRMZM2G120563, GRMZM2G120575, GRMZM2G120587, GRMZM2G120661, GRMZM2G120876, GRMZM2G120922, GRMZM2G120954, GRMZM2G120964, GRMZM2G120971, GRMZM2G121143, GRMZM2G121223, GRMZM2G121269,
GRMZM2G121333, GRMZM2G121395, GRMZM2G121790, GRMZM2G121820, GRMZM2G121840, GRMZM2G121878, GRMZM2G121942, GRMZM2G121996, GRMZM2G122013, GRMZM2G122064, GRMZM2G122276, GRMZM2G122302, GRMZM2G122330, GRMZM2G122437, GRMZM2G122740, GRMZM2G122750, GRMZM2G122762, GRMZM2G122793, GRMZM2G122850, GRMZM2G123014, GRMZM2G123063, GRMZM2G123089, GRMZM2G123204, GRMZM2G123362, GRMZM2G123407,
GRMZM2G123440, GRMZM2G123450, GRMZM2G123480, GRMZM2G123482, GRMZM2G123511, GRMZM2G123595, GRMZM2G123644, GRMZM2G123654, GRMZM2G123796, GRMZM2G123805, GRMZM2G123815, GRMZM2G123842, GRMZM2G123922, GRMZM2G123940, GRMZM2G124051, GRMZM2G124066, GRMZM2G124209, GRMZM2G124274, GRMZM2G124371, GRMZM2G124477, GRMZM2G124540, GRMZM2G124550, GRMZM2G124602, GRMZM2G124718, GRMZM2G124802,
GRMZM2G124805, GRMZM2G124820, GRMZM2G124883, GRMZM2G124919, GRMZM2G124921, GRMZM2G124948, GRMZM2G125081, GRMZM2G125083, GRMZM2G125175, GRMZM2G125193, GRMZM2G125339, GRMZM2G125460, GRMZM2G125501, GRMZM2G125527, GRMZM2G125648, GRMZM2G125649, GRMZM2G125659, GRMZM2G125731, GRMZM2G125812, GRMZM2G125985, GRMZM2G126055, GRMZM2G126106, GRMZM2G126196, GRMZM2G126349, GRMZM2G126367,
GRMZM2G126408, GRMZM2G126505, GRMZM2G126517, GRMZM2G126601, GRMZM2G126646, GRMZM2G126732, GRMZM2G126795, GRMZM2G126900, GRMZM2G126928, GRMZM2G127040, GRMZM2G127072, GRMZM2G127143, GRMZM2G127181, GRMZM2G127224, GRMZM2G127232, GRMZM2G127266, GRMZM2G127386, GRMZM2G127426, GRMZM2G127478, GRMZM2G127546, GRMZM2G127635, GRMZM2G127683, GRMZM2G127714, GRMZM2G127729, GRMZM2G127780,
GRMZM2G127798, GRMZM2G127846, GRMZM2G127911, GRMZM2G127924, GRMZM2G127945, GRMZM2G128072, GRMZM2G128074, GRMZM2G128146, GRMZM2G128214, GRMZM2G128268, GRMZM2G128376, GRMZM2G128399, GRMZM2G128491, GRMZM2G128504, GRMZM2G128724, GRMZM2G128731, GRMZM2G128809, GRMZM2G128880, GRMZM2G128895, GRMZM2G128995, GRMZM2G129006, GRMZM2G129058, GRMZM2G129065, GRMZM2G129154, GRMZM2G129311,
GRMZM2G129386, GRMZM2G129420, GRMZM2G129453, GRMZM2G129543, GRMZM2G129554, GRMZM2G129681, GRMZM2G129775, GRMZM2G129783, GRMZM2G129792, GRMZM2G129815, GRMZM2G129889, GRMZM2G129973, GRMZM2G130034, GRMZM2G130095, GRMZM2G130109, GRMZM2G130173, GRMZM2G130314, GRMZM2G130333, GRMZM2G130586, GRMZM2G130699, GRMZM2G130749, GRMZM2G130877, GRMZM2G131080, GRMZM2G131087, GRMZM2G131245,
GRMZM2G131440, GRMZM2G131443, GRMZM2G131473, GRMZM2G131489, GRMZM2G131529, GRMZM2G131650, GRMZM2G131912, GRMZM2G131998, GRMZM2G132021, GRMZM2G132284, GRMZM2G132442, GRMZM2G132468, GRMZM2G132628, GRMZM2G132632, GRMZM2G132633, GRMZM2G132667, GRMZM2G132671, GRMZM2G132693, GRMZM2G132763, GRMZM2G132862, GRMZM2G132868, GRMZM2G132882, GRMZM2G132956, GRMZM2G132971, GRMZM2G133048,
GRMZM2G133097, GRMZM2G133275, GRMZM2G133396, GRMZM2G133481, GRMZM2G133483, GRMZM2G133577, GRMZM2G133621, GRMZM2G133838, GRMZM2G133926, GRMZM2G133958, GRMZM2G133969, GRMZM2G134066, GRMZM2G134067, GRMZM2G134156, GRMZM2G134244, GRMZM2G134284, GRMZM2G134308, GRMZM2G134426, GRMZM2G134432, GRMZM2G134450, GRMZM2G134468, GRMZM2G134517, GRMZM2G134539, GRMZM2G134550, GRMZM2G134625,
GRMZM2G134738, GRMZM2G134749, GRMZM2G134753, GRMZM2G134761, GRMZM2G134844, GRMZM2G134863, GRMZM2G134866, GRMZM2G134889, GRMZM2G134903, GRMZM2G134951, GRMZM2G134955, GRMZM2G135089, GRMZM2G135111, GRMZM2G135195, GRMZM2G135256, GRMZM2G135322, GRMZM2G135374, GRMZM2G135461, GRMZM2G135501, GRMZM2G135654, GRMZM2G135803, GRMZM2G135849, GRMZM2G135877, GRMZM2G135897, GRMZM2G136058,
GRMZM2G136072, GRMZM2G136143, GRMZM2G136219, GRMZM2G136231, GRMZM2G136293, GRMZM2G136311, GRMZM2G136364, GRMZM2G136412, GRMZM2G136426, GRMZM2G136465, GRMZM2G136544, GRMZM2G136700, GRMZM2G136828, GRMZM2G136970, GRMZM2G136977, GRMZM2G137108, GRMZM2G137308, GRMZM2G137321, GRMZM2G137380, GRMZM2G137395, GRMZM2G137413, GRMZM2G137525, GRMZM2G137532, GRMZM2G137550, GRMZM2G137551,
GRMZM2G137582, GRMZM2G137596, GRMZM2G137673, GRMZM2G137713, GRMZM2G137820, GRMZM2G137849, GRMZM2G137864, GRMZM2G137920, GRMZM2G137942, GRMZM2G137961, GRMZM2G137968, GRMZM2G137980, GRMZM2G137985, GRMZM2G138012, GRMZM2G138053, GRMZM2G138131, GRMZM2G138198, GRMZM2G138398, GRMZM2G138410, GRMZM2G138423, GRMZM2G138454, GRMZM2G138516, GRMZM2G138527, GRMZM2G138589, GRMZM2G138632,
GRMZM2G138756, GRMZM2G138774, GRMZM2G138829, GRMZM2G138844, GRMZM2G138870, GRMZM2G138987, GRMZM2G138997, GRMZM2G139038, GRMZM2G139066, GRMZM2G139073, GRMZM2G139141, GRMZM2G139160, GRMZM2G139198, GRMZM2G139213, GRMZM2G139407, GRMZM2G139460, GRMZM2G139522, GRMZM2G139689, GRMZM2G139828, GRMZM2G139855, GRMZM2G139872, GRMZM2G139886, GRMZM2G139900, GRMZM2G139977, GRMZM2G140016,
GRMZM2G140083, GRMZM2G140116, GRMZM2G140293, GRMZM2G140317, GRMZM2G140328, GRMZM2G140443, GRMZM2G140517, GRMZM2G140689, GRMZM2G140739, GRMZM2G140754, GRMZM2G140758, GRMZM2G140901, GRMZM2G140917, GRMZM2G140970, GRMZM2G140991, GRMZM2G141009, GRMZM2G141133, GRMZM2G141185, GRMZM2G141202, GRMZM2G141205, GRMZM2G141241, GRMZM2G141382, GRMZM2G141411, GRMZM2G141460, GRMZM2G141503,
GRMZM2G141587, GRMZM2G141607, GRMZM2G141634, GRMZM2G141679, GRMZM2G141725, GRMZM2G141760, GRMZM2G141911, GRMZM2G141978, GRMZM2G142093, GRMZM2G142150, GRMZM2G142217, GRMZM2G142266, GRMZM2G142315, GRMZM2G142366, GRMZM2G142437, GRMZM2G142443, GRMZM2G142700, GRMZM2G142718, GRMZM2G142721, GRMZM2G142757, GRMZM2G142779, GRMZM2G142816, GRMZM2G142825, GRMZM2G142836, GRMZM2G142859,
GRMZM2G142875, GRMZM2G142898, GRMZM2G142962, GRMZM2G142964, GRMZM2G143010, GRMZM2G143050, GRMZM2G143128, GRMZM2G143165, GRMZM2G143330, GRMZM2G143373, GRMZM2G143377, GRMZM2G143392, GRMZM2G143433, GRMZM2G143608, GRMZM2G143688, GRMZM2G143854, GRMZM2G143858, GRMZM2G144020, GRMZM2G144109, GRMZM2G144146, GRMZM2G144282, GRMZM2G144398, GRMZM2G144501, GRMZM2G144594, GRMZM2G144615,
GRMZM2G144635, GRMZM2G144671, GRMZM2G144730, GRMZM2G144985, GRMZM2G144995, GRMZM2G145088, GRMZM2G145152, GRMZM2G145242, GRMZM2G145262, GRMZM2G145289, GRMZM2G145300, GRMZM2G145382, GRMZM2G145458, GRMZM2G145480, GRMZM2G145554, GRMZM2G145556, GRMZM2G145654, GRMZM2G145690, GRMZM2G145715, GRMZM2G145758, GRMZM2G145794, GRMZM2G145799, GRMZM2G145935, GRMZM2G146000, GRMZM2G146020,
GRMZM2G146041, GRMZM2G146206, GRMZM2G146280, GRMZM2G146346, GRMZM2G146422, GRMZM2G146518, GRMZM2G146614, GRMZM2G146688, GRMZM2G146794, GRMZM2G146819, GRMZM2G146948, GRMZM2G147158, GRMZM2G147210, GRMZM2G147226, GRMZM2G147268, GRMZM2G147301, GRMZM2G147335, GRMZM2G147390, GRMZM2G147420, GRMZM2G147443, GRMZM2G147596, GRMZM2G147712, GRMZM2G147714, GRMZM2G147752, GRMZM2G147809,
GRMZM2G147834, GRMZM2G147857, GRMZM2G147862, GRMZM2G147884, GRMZM2G147900, GRMZM2G147942, GRMZM2G147974, GRMZM2G148090, GRMZM2G148216, GRMZM2G148249, GRMZM2G148277, GRMZM2G148323, GRMZM2G148400, GRMZM2G148492, GRMZM2G148646, GRMZM2G148675, GRMZM2G148721, GRMZM2G148790, GRMZM2G148807, GRMZM2G148831, GRMZM2G148940, GRMZM2G148941, GRMZM2G148962, GRMZM2G149115, GRMZM2G149126,
GRMZM2G149145, GRMZM2G149216, GRMZM2G149265, GRMZM2G149277, GRMZM2G149360, GRMZM2G149392, GRMZM2G149406, GRMZM2G149410, GRMZM2G149449, GRMZM2G149543, GRMZM2G149609, GRMZM2G149681, GRMZM2G149700, GRMZM2G149704, GRMZM2G149786, GRMZM2G149847, GRMZM2G149903, GRMZM2G149932, GRMZM2G149943, GRMZM2G149952, GRMZM2G149994, GRMZM2G150264, GRMZM2G150315, GRMZM2G150348, GRMZM2G150367,
GRMZM2G150386, GRMZM2G150424, GRMZM2G150503, GRMZM2G150598, GRMZM2G150706, GRMZM2G150710, GRMZM2G150806, GRMZM2G150876, GRMZM2G150912, GRMZM2G151216, GRMZM2G151223, GRMZM2G151266, GRMZM2G151295, GRMZM2G151309, GRMZM2G151452, GRMZM2G151480, GRMZM2G151564, GRMZM2G151614, GRMZM2G151644, GRMZM2G151674, GRMZM2G151763, GRMZM2G151801, GRMZM2G151807, GRMZM2G151977, GRMZM2G151992,
GRMZM2G151997, GRMZM2G152040, GRMZM2G152057, GRMZM2G152127, GRMZM2G152194, GRMZM2G152408, GRMZM2G152411, GRMZM2G152436, GRMZM2G152438, GRMZM2G152512, GRMZM2G152516, GRMZM2G152523, GRMZM2G152599, GRMZM2G152631, GRMZM2G152638, GRMZM2G152686, GRMZM2G152708, GRMZM2G152891, GRMZM2G152925, GRMZM2G153075, GRMZM2G153096, GRMZM2G153103, GRMZM2G153138, GRMZM2G153141, GRMZM2G153144,
GRMZM2G153200, GRMZM2G153208, GRMZM2G153233, GRMZM2G153240, GRMZM2G153350, GRMZM2G153383, GRMZM2G153426, GRMZM2G153438, GRMZM2G153454, GRMZM2G153527, GRMZM2G153635, GRMZM2G153945, GRMZM2G154056, GRMZM2G154087, GRMZM2G154156, GRMZM2G154182, GRMZM2G154276, GRMZM2G154290, GRMZM2G154332, GRMZM2G154414, GRMZM2G154442, GRMZM2G154496, GRMZM2G154626, GRMZM2G154648, GRMZM2G154664,
GRMZM2G154878, GRMZM2G154892, GRMZM2G155043, GRMZM2G155314, GRMZM2G155323, GRMZM2G155397, GRMZM2G155417, GRMZM2G155432, GRMZM2G155626, GRMZM2G155733, GRMZM2G155767, GRMZM2G155837, GRMZM2G155849, GRMZM2G155943, GRMZM2G156026, GRMZM2G156035, GRMZM2G156088, GRMZM2G156126, GRMZM2G156158, GRMZM2G156206, GRMZM2G156218, GRMZM2G156283, GRMZM2G156307, GRMZM2G156367, GRMZM2G156565,
GRMZM2G156578, GRMZM2G156692, GRMZM2G156737, GRMZM2G156877, GRMZM2G156905, GRMZM2G156910, GRMZM2G156986, GRMZM2G157016, GRMZM2G157034, GRMZM2G157153, GRMZM2G157197, GRMZM2G157269, GRMZM2G157313, GRMZM2G157317, GRMZM2G157357, GRMZM2G157379, GRMZM2G157481, GRMZM2G157505, GRMZM2G157536, GRMZM2G157598, GRMZM2G157675, GRMZM2G157683, GRMZM2G157722, GRMZM2G157743, GRMZM2G157749,
GRMZM2G157817, GRMZM2G157820, GRMZM2G157925, GRMZM2G157933, GRMZM2G157936, GRMZM2G158039, GRMZM2G158045, GRMZM2G158062, GRMZM2G158130, GRMZM2G158131, GRMZM2G158170, GRMZM2G158194, GRMZM2G158204, GRMZM2G158216, GRMZM2G158232, GRMZM2G158403, GRMZM2G158447, GRMZM2G158531, GRMZM2G158544, GRMZM2G158586, GRMZM2G158625, GRMZM2G158736, GRMZM2G158884, GRMZM2G158972, GRMZM2G159049,
GRMZM2G159075, GRMZM2G159149, GRMZM2G159155, GRMZM2G159169, GRMZM2G159200, GRMZM2G159210, GRMZM2G159218, GRMZM2G159221, GRMZM2G159307, GRMZM2G159353, GRMZM2G159357, GRMZM2G159364, GRMZM2G159388, GRMZM2G159397, GRMZM2G159404, GRMZM2G159431, GRMZM2G159715, GRMZM2G159756, GRMZM2G159759, GRMZM2G159937, GRMZM2G159992, GRMZM2G159996, GRMZM2G160041, GRMZM2G160175, GRMZM2G160408,
GRMZM2G160430, GRMZM2G160454, GRMZM2G160560, GRMZM2G160565, GRMZM2G160569, GRMZM2G160609, GRMZM2G160614, GRMZM2G160619, GRMZM2G160685, GRMZM2G160791, GRMZM2G160834, GRMZM2G160840, GRMZM2G160906, GRMZM2G160925, GRMZM2G161146, GRMZM2G161263, GRMZM2G161285, GRMZM2G161306, GRMZM2G161447, GRMZM2G161483, GRMZM2G161521, GRMZM2G161540, GRMZM2G161566, GRMZM2G161641, GRMZM2G161668,
GRMZM2G161670, GRMZM2G161731, GRMZM2G161735, GRMZM2G161891, GRMZM2G161908, GRMZM2G162020, GRMZM2G162065, GRMZM2G162082, GRMZM2G162184, GRMZM2G162200, GRMZM2G162216, GRMZM2G162250, GRMZM2G162271, GRMZM2G162290, GRMZM2G162396, GRMZM2G162413, GRMZM2G162426, GRMZM2G162461, GRMZM2G162467, GRMZM2G162605, GRMZM2G162758, GRMZM2G162781, GRMZM2G162800, GRMZM2G162814, GRMZM2G162829,
GRMZM2G162840, GRMZM2G162928, GRMZM2G162968, GRMZM2G162977, GRMZM2G163015, GRMZM2G163059, GRMZM2G163120, GRMZM2G163154, GRMZM2G163157, GRMZM2G163227, GRMZM2G163240, GRMZM2G163247, GRMZM2G163418, GRMZM2G163539, GRMZM2G163546, GRMZM2G163658, GRMZM2G163751, GRMZM2G163807, GRMZM2G163830, GRMZM2G163841, GRMZM2G163849, GRMZM2G163923, GRMZM2G164088, GRMZM2G164165, GRMZM2G164185,
GRMZM2G164265, GRMZM2G164358, GRMZM2G164426, GRMZM2G164475, GRMZM2G164482, GRMZM2G164567, GRMZM2G164628, GRMZM2G164665, GRMZM2G164705, GRMZM2G164785, GRMZM2G164909, GRMZM2G164912, GRMZM2G164916, GRMZM2G165042, GRMZM2G165060, GRMZM2G165090, GRMZM2G165177, GRMZM2G165351, GRMZM2G165383, GRMZM2G165521, GRMZM2G165567, GRMZM2G165681, GRMZM2G165775, GRMZM2G165778, GRMZM2G165815,
GRMZM2G165972, GRMZM2G165991, GRMZM2G166024, GRMZM2G166027, GRMZM2G166032, GRMZM2G166082, GRMZM2G166094, GRMZM2G166166, GRMZM2G166176, GRMZM2G166212, GRMZM2G166245, GRMZM2G166355, GRMZM2G166484, GRMZM2G166566, GRMZM2G166612, GRMZM2G166616, GRMZM2G166857, GRMZM2G166875, GRMZM2G166931, GRMZM2G166971, GRMZM2G167031, GRMZM2G167103, GRMZM2G167216, GRMZM2G167338, GRMZM2G167422,
GRMZM2G167463, GRMZM2G167658, GRMZM2G167728, GRMZM2G167787, GRMZM2G167794, GRMZM2G167812, GRMZM2G167863, GRMZM2G167865, GRMZM2G167875, GRMZM2G167999, GRMZM2G168002, GRMZM2G168077, GRMZM2G168079, GRMZM2G168096, GRMZM2G168115, GRMZM2G168149, GRMZM2G168249, GRMZM2G168301, GRMZM2G168428, GRMZM2G168476, GRMZM2G168516, GRMZM2G168519, GRMZM2G168614, GRMZM2G168679, GRMZM2G168704,
GRMZM2G168864, GRMZM2G168898, GRMZM2G168909, GRMZM2G168913, GRMZM2G168917, GRMZM2G168956, GRMZM2G168980, GRMZM2G168985, GRMZM2G169089, GRMZM2G169182, GRMZM2G169198, GRMZM2G169584, GRMZM2G169593, GRMZM2G169669, GRMZM2G169694, GRMZM2G169747, GRMZM2G169825, GRMZM2G169947, GRMZM2G169973, GRMZM2G169994, GRMZM2G170161, GRMZM2G170191, GRMZM2G170262, GRMZM2G170276, GRMZM2G170397,
GRMZM2G170457, GRMZM2G170472, GRMZM2G170499, GRMZM2G170612, GRMZM2G170842, GRMZM2G170969, GRMZM2G171045, GRMZM2G171078, GRMZM2G171324, GRMZM2G171354, GRMZM2G171367, GRMZM2G171383, GRMZM2G171395, GRMZM2G171597, GRMZM2G171644, GRMZM2G171688, GRMZM2G171884, GRMZM2G171961, GRMZM2G172014, GRMZM2G172032, GRMZM2G172086, GRMZM2G172139, GRMZM2G172210, GRMZM2G172230, GRMZM2G172365,
GRMZM2G172368, GRMZM2G172386, GRMZM2G172429, GRMZM2G172555, GRMZM2G172574, GRMZM2G172596, GRMZM2G172664, GRMZM2G172904, GRMZM2G172956, GRMZM2G173137, GRMZM2G173218, GRMZM2G173315, GRMZM2G173358, GRMZM2G173377, GRMZM2G173413, GRMZM2G173429, GRMZM2G173483, GRMZM2G173579, GRMZM2G173596, GRMZM2G173729, GRMZM2G173734, GRMZM2G173770, GRMZM2G173989, GRMZM2G174137, GRMZM2G174149,
GRMZM2G174160, GRMZM2G174196, GRMZM2G174204, GRMZM2G174221, GRMZM2G174343, GRMZM2G174558, GRMZM2G174565, GRMZM2G174570, GRMZM2G174619, GRMZM2G174625, GRMZM2G174650, GRMZM2G174680, GRMZM2G174766, GRMZM2G174785, GRMZM2G174792, GRMZM2G174803, GRMZM2G174834, GRMZM2G174883, GRMZM2G174971, GRMZM2G175019, GRMZM2G175082, GRMZM2G175269, GRMZM2G175419, GRMZM2G175425, GRMZM2G175447,
GRMZM2G175480, GRMZM2G175856, GRMZM2G175870, GRMZM2G175875, GRMZM2G175882, GRMZM2G175910, GRMZM2G176230, GRMZM2G176282, GRMZM2G176352, GRMZM2G176397, GRMZM2G176403, GRMZM2G176489, GRMZM2G176537, GRMZM2G176542, GRMZM2G176558, GRMZM2G176655, GRMZM2G176662, GRMZM2G176748, GRMZM2G176759, GRMZM2G176774, GRMZM2G176910, GRMZM2G176963, GRMZM2G177052, GRMZM2G177061, GRMZM2G177084,
GRMZM2G177192, GRMZM2G177229, GRMZM2G177284, GRMZM2G177432, GRMZM2G177490, GRMZM2G177518, GRMZM2G177575, GRMZM2G177620, GRMZM2G177693, GRMZM2G177867, GRMZM2G177914, GRMZM2G177947, GRMZM2G177997, GRMZM2G178102, GRMZM2G178182, GRMZM2G178209, GRMZM2G178229, GRMZM2G178415, GRMZM2G178558, GRMZM2G178641, GRMZM2G178681, GRMZM2G178693, GRMZM2G178801, GRMZM2G178847, GRMZM2G178886,
GRMZM2G178924, GRMZM2G178955, GRMZM2G179069, GRMZM2G179217, GRMZM2G179220, GRMZM2G179301, GRMZM2G179325, GRMZM2G179332, GRMZM2G179462, GRMZM2G179616, GRMZM2G179685, GRMZM2G179715, GRMZM2G179761, GRMZM2G180011, GRMZM2G180021, GRMZM2G180060, GRMZM2G180150, GRMZM2G180166, GRMZM2G180172, GRMZM2G180205, GRMZM2G180418, GRMZM2G180478, GRMZM2G180490, GRMZM2G180509, GRMZM2G180558,
GRMZM2G180618, GRMZM2G180650, GRMZM2G180728, GRMZM2G180879, GRMZM2G180975, GRMZM2G180982, GRMZM2G181028, GRMZM2G181073, GRMZM2G181081, GRMZM2G181098, GRMZM2G181194, GRMZM2G181219, GRMZM2G181237, GRMZM2G181258, GRMZM2G181259, GRMZM2G181277, GRMZM2G181336, GRMZM2G181376, GRMZM2G300133, GRMZM2G300238, GRMZM2G300348, GRMZM2G300375, GRMZM2G300600, GRMZM2G300944, GRMZM2G300945,
GRMZM2G301355, GRMZM2G301376, GRMZM2G301553, GRMZM2G301585, GRMZM2G301642, GRMZM2G301853, GRMZM2G301860, GRMZM2G301932, GRMZM2G302323, GRMZM2G302559, GRMZM2G302563, GRMZM2G302601, GRMZM2G302664, GRMZM2G302876, GRMZM2G303044, GRMZM2G303361, GRMZM2G303587, GRMZM2G303728, GRMZM2G303752, GRMZM2G303775, GRMZM2G304091, GRMZM2G304144, GRMZM2G304362, GRMZM2G304378, GRMZM2G304818,
GRMZM2G305066, GRMZM2G305148, GRMZM2G305211, GRMZM2G305267, GRMZM2G305311, GRMZM2G305406, GRMZM2G305671, GRMZM2G305901, GRMZM2G306024, GRMZM2G306105, GRMZM2G306172, GRMZM2G306258, GRMZM2G306357, GRMZM2G306412, GRMZM2G306566, GRMZM2G306677, GRMZM2G306771, GRMZM2G306802, GRMZM2G306945, GRMZM2G307173, GRMZM2G307368, GRMZM2G307400, GRMZM2G307402, GRMZM2G307553, GRMZM2G307600,
GRMZM2G307720, GRMZM2G307756, GRMZM2G308034, GRMZM2G308106, GRMZM2G308365, GRMZM2G308503, GRMZM2G308595, GRMZM2G308650, GRMZM2G308707, GRMZM2G308860, GRMZM2G308884, GRMZM2G308956, GRMZM2G309025, GRMZM2G309152, GRMZM2G309258, GRMZM2G309363, GRMZM2G309534, GRMZM2G309747, GRMZM2G309847, GRMZM2G309899, GRMZM2G309933, GRMZM2G310115, GRMZM2G310144, GRMZM2G310410, GRMZM2G310569,
GRMZM2G310652, GRMZM2G310674, GRMZM2G310758, GRMZM2G311342, GRMZM2G311811, GRMZM2G311898, GRMZM2G312110, GRMZM2G312198, GRMZM2G312226, GRMZM2G312419, GRMZM2G312434, GRMZM2G312602, GRMZM2G312712, GRMZM2G312738, GRMZM2G312871, GRMZM2G312954, GRMZM2G312970, GRMZM2G313041, GRMZM2G313068, GRMZM2G313104, GRMZM2G313341, GRMZM2G313529, GRMZM2G313553, GRMZM2G313707, GRMZM2G313737
